Gut microbiome atlas model msp_1662: D-Glutamine and D-glutamate metabolism
Organism: unclassified Lachnospiraceae (metagenomic species pangenome msp_1662)
3 reactions.
The model file names no subsystems; reactions are grouped by the subsystem or pathway that their identifiers have in BiGG, VMH, KEGG or MetaCyc, so a group may be only a fragment of its pathway.

1. L-Glutamate racemase, EC 5.1.1.3
   L-Glutamate <-> D-Glutamate  (cytosol)

2. UDP-N-acetylmuramoyl-L-alanine:D-glutamate ligase(ADP-forming), EC 6.3.2.9
   ATP + D-Glutamate + UDP-N-acetylmuramoyl-L-alanine -> ADP + Phosphate + H+ + UDP-N-acetylmuramoyl-L-alanyl-D-glutamate  (cytosol)

3. UDP-N-acetylmuramate:L-alanine ligase (ADP-forming), EC 6.3.2.8
   ATP + L-Alanine + UDP-MurNAc -> ADP + Phosphate + H+ + UDP-N-acetylmuramoyl-L-alanine  (cytosol)